trehalose biosynthesis I

Organism: Camellia sinensis
Source: TeaCyc enzyme list, placed on PMN pathways by enzyme name (computationally predicted pathway/genome database)

Steps:
1. UDP-α-D-glucose + D-glucopyranose 6-phosphate => α,α-trehalose 6-phosphate + UDP + H+ (EC 2.4.1.15; TREHALOSE6PSYN-RXN)
   enzyme: trehalose-6-phosphate synthase, encoded by CSS0042413, CSS0042674, CSS0042946, CSS0023323, CSS0023636, CSS0023794, CSS0002735, CSS0006157, CSS0006690, CSS0007698, CSS0011901, CSS0012024, CSS0032308, CSS0032695, CSS0045426, CSS0033279, CSS0046135, CSS0046703, CSS0047352, CSS0035721, CSS0048575, CSS0015171, CSS0038622, CSS0017242, CSS0017268
2. α,α-trehalose 6-phosphate + H2O => α,α-trehalose + phosphate (EC 3.1.3.12; TREHALOSEPHOSPHA-RXN)
   enzyme: trehalose-6-phosphate phosphatase, encoded by CSS0042946, CSS0043114, CSS0006690, CSS0006797, CSS0009951, CSS0012987, CSS0032695, CSS0045703, CSS0046135, CSS0046655, CSS0014059, CSS0034818, CSS0047352, CSS0047857, CSS0050102, CSS0050395, CSS0037930, CSS0017044, CSS0017242

Genes (38): CSS0042413, CSS0042674, CSS0042946, CSS0023323, CSS0023636, CSS0023794, CSS0002735, CSS0006157, CSS0006690, CSS0007698, CSS0011901, CSS0012024, CSS0032308, CSS0032695, CSS0045426, CSS0033279, CSS0046135, CSS0046703, CSS0047352, CSS0035721, CSS0048575, CSS0015171, CSS0038622, CSS0017242, CSS0017268, CSS0043114, CSS0006797, CSS0009951, CSS0012987, CSS0045703, CSS0046655, CSS0014059, CSS0034818, CSS0047857, CSS0050102, CSS0050395, CSS0037930, CSS0017044

Identifier: TRESYN-PWY
Synonyms: trehalose biosynthesis
Pathway class: Trehalose Biosynthesis
Linked pathways: α,α-trehalose -> trehalose degradation II (cytosolic)
Evidence in the reference record: experimental

Summary (from the reference record of this pathway):
General Information: α,α-trehalose is a disaccharide widespread among microorganisms and invertebrates [PMID 4377836], where it plays a role in stress protection, particularly with regard to desiccation, freezing, and heat stress [PMID 2256682, 9302019]. Until recently, it was thought that plants did not produce trehalose. However, using GC-MS and NMR analysis, trehalose was shown to be produced in Arabidopsis [PMID 11520870]. In fact, an Arabidopsis mutant with a T-DNA insertion disrupting AtTPS1 is embryo lethal, indicating that trehalose synthesis plays an essential role in plants [PMID 11851922]. The biosynthesis pathway is the same for all species and comprises two steps: the formation of α,α-trehalose 6-phosphate from glucose and glucose 6-phosphate by a trehalose-6-phosphate synthase (TPS) and the conversion of this compound into trehalose by a trehalose-phosphatase (TPP). In Arabidopsis, a large number of genes were shown to be structurally related to both TPSs and TPPs [PMID 11701378], however, only a handful have been shown so far to possess those activities [PMID 11520870].
